Gene set: FATTY_ACID_ELONGATION
Species: Gossypium arboreum
Database: PlantGSEA
Description: ko00062 Fatty acid elongation

Genes (20):
- Cotton_A_00219
- Cotton_A_00221
- Cotton_A_00737
- Cotton_A_02087
- Cotton_A_03189
- Cotton_A_07553
- Cotton_A_11120
- Cotton_A_13763
- Cotton_A_14494
- Cotton_A_16465
- Cotton_A_19287
- Cotton_A_20428
- Cotton_A_21460
- Cotton_A_26434
- Cotton_A_27018
- Cotton_A_31611
- Cotton_A_36064
- Cotton_A_38264
- Cotton_A_38995
- Cotton_A_40578
